Purine nucleoside salvage in Gelidibacter sediminis

Class: Purine metabolism. Proteins placed by automatic annotation (unreviewed entries).

Other members. Genes: BXY82_0368 (A0A4R7Q5Z7)
